EMBL GEMs Colwellia chukchiensis CGMCC1 9127: Sulfur metabolism
Organism: Colwellia chukchiensis CGMCC1 9127
3 reactions and 3 genes.
The model file names no subsystems; reactions are grouped by the subsystem or pathway that their identifiers have in BiGG, VMH, KEGG or MetaCyc, so a group may be only a fragment of its pathway.

1. FMNH2 dependent monooxygenase
   Reduced FMN + O2 + Taurine → Aminoacetaldehyde + FMN + H+ + H2O + Sulfite  (cytosol)

2. Aminoacetaldehyde oxidation
   Aminoacetaldehyde + H2O + NAD+ → Glycine + 2 H+ + NADH  (cytosol)
   Genes: WP_085283189.1

3. Sulfite reductase (NADPH2), EC 1.8.1.2
   5 H+ + 3 NADPH + Sulfite → 3 H2O + Hydrogen sulfide + 3 NADP+  (cytosol)
   Genes: WP_085284943.1 and WP_085284944.1